RNA biosynthesis > organelle machinery > RNA polymerase activities > plastid-encoded RNA polymerase (PEP) complex > essential co-factor components > component PAP2/TAC2
Saccharum spontaneum, MapMan bin assignment (PLAZA 5.0)

Identifier: 15.6.1.2.2.2
Parent bin: RNA biosynthesis > organelle machinery > RNA polymerase activities > plastid-encoded RNA polymerase (PEP) complex > essential co-factor components

Genes assigned to this bin (2):
- Sspon.01G0062910-1P
- Sspon.01G0062910-1D
